A KEGG organism pathway
Organism: Haematobacter massiliensis (Prokaryotes > Bacteria > Alphaproteobacteria > Haematobacter)
Genes are placed on KEGG's reference pathway by orthology. The organism may not use every step.

Reaction sequence 1 (genes listed for only part of it):
1) Palmitoyl-CoA => trans-Hexadec-2-enoyl-CoA. Palmitoyl-CoA + FAD <=> trans-Hexadec-2-enoyl-CoA + FADH2 (R01279, EC 1.3.8.7). Catalysed by acyl-CoA dehydrogenase: HmaOT1_18680, HmaOT1_18750, HmaOT1_14840, HmaOT1_14930, HmaOT1_15220, HmaOT1_16105.
2) trans-Hexadec-2-enoyl-CoA <=> (S)-3-Hydroxyhexadecanoyl-CoA. (S)-3-Hydroxyhexadecanoyl-CoA <=> trans-Hexadec-2-enoyl-CoA + H2O (R04738, EC 4.2.1.17). Catalysed by 3-hydroxyacyl-CoA dehydrogenase / enoyl-CoA hydratase / 3-hydroxybutyryl-CoA epimerase: HmaOT1_03430, HmaOT1_05840, HmaOT1_14920.
3) (S)-3-Hydroxyhexadecanoyl-CoA <=> 3-Oxopalmitoyl-CoA. (S)-3-Hydroxyhexadecanoyl-CoA + NAD+ <=> 3-Oxopalmitoyl-CoA + NADH + H+ (R04737, EC 1.1.1.35). Catalysed by 3-hydroxyacyl-CoA dehydrogenase / enoyl-CoA hydratase / 3-hydroxybutyryl-CoA epimerase: HmaOT1_03430, HmaOT1_05840, HmaOT1_14920; 3-hydroxyacyl-CoA dehydrogenase: HmaOT1_16095, HmaOT1_18755, HmaOT1_16830.
4) 3-Oxopalmitoyl-CoA <=> Tetradecanoyl-CoA + Acetyl-CoA. Reaction R03991. No gene is listed for this step.
5) Tetradecanoyl-CoA => trans-Tetradec-2-enoyl-CoA. Tetradecanoyl-CoA + FAD <=> trans-Tetradec-2-enoyl-CoA + FADH2 (R03990, EC 1.3.8.7). Catalysed by acyl-CoA dehydrogenase: HmaOT1_18680, HmaOT1_18750, HmaOT1_14840, HmaOT1_14930, HmaOT1_15220, HmaOT1_16105.
6) trans-Tetradec-2-enoyl-CoA <=> (S)-3-Hydroxytetradecanoyl-CoA. (S)-3-Hydroxytetradecanoyl-CoA <=> trans-Tetradec-2-enoyl-CoA + H2O (R04740, EC 4.2.1.17). Catalysed by 3-hydroxyacyl-CoA dehydrogenase / enoyl-CoA hydratase / 3-hydroxybutyryl-CoA epimerase: HmaOT1_03430, HmaOT1_05840, HmaOT1_14920.
7) (S)-3-Hydroxytetradecanoyl-CoA <=> 3-Oxotetradecanoyl-CoA. (S)-3-Hydroxytetradecanoyl-CoA + NAD+ <=> 3-Oxotetradecanoyl-CoA + NADH (R04739, EC 1.1.1.35). Catalysed by 3-hydroxyacyl-CoA dehydrogenase / enoyl-CoA hydratase / 3-hydroxybutyryl-CoA epimerase: HmaOT1_03430, HmaOT1_05840, HmaOT1_14920; 3-hydroxyacyl-CoA dehydrogenase: HmaOT1_16095, HmaOT1_18755, HmaOT1_16830.
8) 3-Oxotetradecanoyl-CoA <=> Lauroyl-CoA + Acetyl-CoA. Reaction R03858. No gene is listed for this step.
9) Lauroyl-CoA => 2-trans-Dodecenoyl-CoA. Lauroyl-CoA + FAD <=> 2-trans-Dodecenoyl-CoA + FADH2 (R03857, EC 1.3.8.7). Catalysed by acyl-CoA dehydrogenase: HmaOT1_18680, HmaOT1_18750, HmaOT1_14840, HmaOT1_14930, HmaOT1_15220, HmaOT1_16105.
10) 2-trans-Dodecenoyl-CoA <=> (S)-3-Hydroxydodecanoyl-CoA. (S)-3-Hydroxydodecanoyl-CoA <=> 2-trans-Dodecenoyl-CoA + H2O (R04170, EC 4.2.1.17). Catalysed by 3-hydroxyacyl-CoA dehydrogenase / enoyl-CoA hydratase / 3-hydroxybutyryl-CoA epimerase: HmaOT1_03430, HmaOT1_05840, HmaOT1_14920.
11) (S)-3-Hydroxydodecanoyl-CoA <=> 3-Oxododecanoyl-CoA. (S)-3-Hydroxydodecanoyl-CoA + NAD+ <=> 3-Oxododecanoyl-CoA + NADH + H+ (R04741, EC 1.1.1.35). Catalysed by 3-hydroxyacyl-CoA dehydrogenase / enoyl-CoA hydratase / 3-hydroxybutyryl-CoA epimerase: HmaOT1_03430, HmaOT1_05840, HmaOT1_14920; 3-hydroxyacyl-CoA dehydrogenase: HmaOT1_16095, HmaOT1_18755, HmaOT1_16830.
12) 3-Oxododecanoyl-CoA <=> Decanoyl-CoA + Acetyl-CoA. Reaction R04742. No gene is listed for this step.
13) Decanoyl-CoA => trans-Dec-2-enoyl-CoA. Decanoyl-CoA + FAD <=> trans-Dec-2-enoyl-CoA + FADH2 (R04754, EC 1.3.8.7). Catalysed by acyl-CoA dehydrogenase: HmaOT1_18680, HmaOT1_18750, HmaOT1_14840, HmaOT1_14930, HmaOT1_15220, HmaOT1_16105.
14) trans-Dec-2-enoyl-CoA <=> (S)-Hydroxydecanoyl-CoA. (S)-Hydroxydecanoyl-CoA <=> trans-Dec-2-enoyl-CoA + H2O (R04744, EC 4.2.1.17). Catalysed by 3-hydroxyacyl-CoA dehydrogenase / enoyl-CoA hydratase / 3-hydroxybutyryl-CoA epimerase: HmaOT1_03430, HmaOT1_05840, HmaOT1_14920.
15) (S)-Hydroxydecanoyl-CoA <=> 3-Oxodecanoyl-CoA. (S)-Hydroxydecanoyl-CoA + NAD+ <=> 3-Oxodecanoyl-CoA + NADH + H+ (R04743, EC 1.1.1.35). Catalysed by 3-hydroxyacyl-CoA dehydrogenase: HmaOT1_16095, HmaOT1_18755, HmaOT1_16830.
16) 3-Oxodecanoyl-CoA <=> Octanoyl-CoA + Acetyl-CoA. Reaction R03778. No gene is listed for this step.
17) Octanoyl-CoA => trans-Oct-2-enoyl-CoA. Octanoyl-CoA + FAD <=> trans-Oct-2-enoyl-CoA + FADH2 (R03777, EC 1.3.8.7). Catalysed by acyl-CoA dehydrogenase: HmaOT1_18680, HmaOT1_18750, HmaOT1_14840, HmaOT1_14930, HmaOT1_15220, HmaOT1_16105.
18) trans-Oct-2-enoyl-CoA <=> (S)-3-Hydroxyoctanoyl-CoA. (S)-3-Hydroxyoctanoyl-CoA <=> trans-Oct-2-enoyl-CoA + H2O (R04746, EC 4.2.1.17). Catalysed by 3-hydroxyacyl-CoA dehydrogenase / enoyl-CoA hydratase / 3-hydroxybutyryl-CoA epimerase: HmaOT1_03430, HmaOT1_05840, HmaOT1_14920.
19) (S)-3-Hydroxyoctanoyl-CoA <=> 3-Oxooctanoyl-CoA. (S)-3-Hydroxyoctanoyl-CoA + NAD+ <=> 3-Oxooctanoyl-CoA + NADH + H+ (R04745, EC 1.1.1.35). Catalysed by 3-hydroxyacyl-CoA dehydrogenase / enoyl-CoA hydratase / 3-hydroxybutyryl-CoA epimerase: HmaOT1_03430, HmaOT1_05840, HmaOT1_14920; 3-hydroxyacyl-CoA dehydrogenase: HmaOT1_16095, HmaOT1_18755, HmaOT1_16830.
20) 3-Oxooctanoyl-CoA <=> Hexanoyl-CoA + Acetyl-CoA. Reaction R04747. No gene is listed for this step.
21) Hexanoyl-CoA => trans-Hex-2-enoyl-CoA. Hexanoyl-CoA + FAD <=> trans-Hex-2-enoyl-CoA + FADH2 (R04751, EC 1.3.8.7). Catalysed by acyl-CoA dehydrogenase: HmaOT1_18680, HmaOT1_18750, HmaOT1_14840, HmaOT1_14930, HmaOT1_15220, HmaOT1_16105.
22) trans-Hex-2-enoyl-CoA <=> (S)-Hydroxyhexanoyl-CoA. (S)-Hydroxyhexanoyl-CoA <=> trans-Hex-2-enoyl-CoA + H2O (R04749, EC 4.2.1.17). Catalysed by 3-hydroxyacyl-CoA dehydrogenase / enoyl-CoA hydratase / 3-hydroxybutyryl-CoA epimerase: HmaOT1_03430, HmaOT1_05840, HmaOT1_14920.
23) (S)-Hydroxyhexanoyl-CoA <=> 3-Oxohexanoyl-CoA. (S)-Hydroxyhexanoyl-CoA + NAD+ <=> 3-Oxohexanoyl-CoA + NADH + H+ (R04748, EC 1.1.1.35). Catalysed by 3-hydroxyacyl-CoA dehydrogenase / enoyl-CoA hydratase / 3-hydroxybutyryl-CoA epimerase: HmaOT1_03430, HmaOT1_05840, HmaOT1_14920; 3-hydroxyacyl-CoA dehydrogenase: HmaOT1_16095, HmaOT1_18755, HmaOT1_16830.
24) 3-Oxohexanoyl-CoA <=> Butanoyl-CoA + Acetyl-CoA. Acetyl-CoA + Butanoyl-CoA <=> CoA + 3-Oxohexanoyl-CoA (R01177, EC 2.3.1.9). Catalysed by acetyl-CoA C-acetyltransferase: HmaOT1_16120, HmaOT1_06095, HmaOT1_03435, HmaOT1_12215, HmaOT1_11660, HmaOT1_05835, HmaOT1_18720, HmaOT1_14915, HmaOT1_16825, HmaOT1_17805.
25) Butanoyl-CoA => Crotonoyl-CoA. Butanoyl-CoA + FAD <=> FADH2 + Crotonoyl-CoA (R01175, EC 1.3.8.7). Catalysed by acyl-CoA dehydrogenase: HmaOT1_18680, HmaOT1_18750, HmaOT1_14840, HmaOT1_14930, HmaOT1_15220, HmaOT1_16105.
26) Crotonoyl-CoA <=> (S)-3-Hydroxybutanoyl-CoA. (S)-3-Hydroxybutanoyl-CoA <=> Crotonoyl-CoA + H2O (R03026, EC 4.2.1.17). Catalysed by 3-hydroxyacyl-CoA dehydrogenase / enoyl-CoA hydratase / 3-hydroxybutyryl-CoA epimerase: HmaOT1_03430, HmaOT1_05840, HmaOT1_14920.
27) (S)-3-Hydroxybutanoyl-CoA <=> Acetoacetyl-CoA. (S)-3-Hydroxybutanoyl-CoA + NAD+ <=> Acetoacetyl-CoA + NADH + H+ (R01975, EC 1.1.1.35). Catalysed by 3-hydroxyacyl-CoA dehydrogenase / enoyl-CoA hydratase / 3-hydroxybutyryl-CoA epimerase: HmaOT1_03430, HmaOT1_05840, HmaOT1_14920; 3-hydroxyacyl-CoA dehydrogenase: HmaOT1_16095, HmaOT1_18755, HmaOT1_16830.
28) Acetoacetyl-CoA <=> Acetyl-CoA. 2 Acetyl-CoA <=> CoA + Acetoacetyl-CoA (R00238, EC 2.3.1.9). Catalysed by acetyl-CoA C-acetyltransferase: HmaOT1_16120, HmaOT1_06095, HmaOT1_03435, HmaOT1_12215, HmaOT1_11660, HmaOT1_05835, HmaOT1_18720, HmaOT1_14915, HmaOT1_16825, HmaOT1_17805.

Further reactions:
* Hexadecanoic acid <=> Palmitoyl-CoA. ATP + Hexadecanoic acid + CoA <=> AMP + Palmitoyl-CoA + Diphosphate (R01280, EC 6.2.1.3). Catalysed by long-chain-fatty-acid---CoA ligase: HmaOT1_16515, HmaOT1_09275, HmaOT1_16845, HmaOT1_18740.
* (S)-3-Hydroxybutanoyl-CoA <=> (R)-3-Hydroxybutanoyl-CoA (R03276, EC 5.1.2.3). Catalysed by 3-hydroxyacyl-CoA dehydrogenase / enoyl-CoA hydratase / 3-hydroxybutyryl-CoA epimerase: HmaOT1_03430, HmaOT1_05840, HmaOT1_14920.
* Glutaryl-CoA => Crotonoyl-CoA. Glutaryl-CoA + FAD <=> FADH2 + Crotonoyl-CoA + CO2 (R02487, EC 1.3.8.6). Catalysed by glutaryl-CoA dehydrogenase: HmaOT1_05625.
* Primary alcohol <=> Aldehyde. Primary alcohol + NAD+ <=> Aldehyde + NADH + H+ (R00623, EC 1.1.1.1). Catalysed by S-(hydroxymethyl)glutathione dehydrogenase / alcohol dehydrogenase: HmaOT1_01905, HmaOT1_09235; alcohol dehydrogenase, propanol-preferring: adhP (HmaOT1_04075).
* Aldehyde <=> Fatty acid. Aldehyde + NAD+ + H2O <=> Fatty acid + NADH + H+ (R00631, EC 1.2.1.3). Catalysed by aldehyde dehydrogenase (NAD+): HmaOT1_07435, HmaOT1_09300.
* Oxidized rubredoxin => Reduced rubredoxin. 2 Reduced rubredoxin + NAD+ + H+ <=> 2 Oxidized rubredoxin + NADH (R02000, EC 1.18.1.3). Catalysed by 3-phenylpropionate/trans-cinnamate dioxygenase ferredoxin reductase component: HmaOT1_02575, HmaOT1_13840.

This pathway is Fatty acid degradation - Haematobacter massiliensis.
KEGG pathway hml00071
Class: Metabolism > Lipid metabolism

Modules complete in this genome:
* beta-Oxidation, acyl-CoA synthesis (M00086)
* beta-Oxidation (M00087)
